Lateral root initiation

Organism: Glycine soja
Source: Plant Reactome R-GSO-9030557; GO: lateral root development (GO:0048527)

Inferred computationally, by protein orthology, from the curated rice pathway; names of forms and residue numbers follow that pathway's proteins.

Part of: Lateral root development

Steps (the source gives no order; links and order are inferred where one step's product is used by another), forming a cycle whose starting point here is arbitrary:

Step 1: peptidyl-prolyl cis/trans isomerization of OsIAA11
Reaction: Homologues of OsIAA11 -> Homologues of OsIAA11
Compartment: nucleoplasm
Catalyst: CYP2:IAA11, peptidyl-prolyl cis-trans isomerase activity (EC 5.2.1.8)
Where:
  Homologues of OsIAA11 = any of LOC114406895, LOC114402636, LOC114400853, LOC114372462, LOC114403299, LOC114372266
  CYP2:IAA11 = complex of Homologues of CYP2, Homologues of OsIAA11
  Homologues of CYP2 = any of LOC114376289, LOC114396550
Leads to: step 4, step 2, step 3

Step 2: Interaction of CYP2 with IAA11
Reaction: Homologues of CYP2 + Homologues of OsIAA11 -> CYP2:IAA11
Compartment: nucleoplasm
Leads to: step 1

Step 3: Interaction of CYP2 with IAA13
Reaction: Homologues of CYP2 + Homologues of OsIAA11 -> CYP2:IAA11
Compartment: nucleoplasm
Leads to: step 1

Step 4: Interaction of cis-trans OsIAA11 conformer with the TIR1
Reaction: IAA + Homologues of OsIAA11 + Homologues of TIR1 -> TIR1:IAA:cis-trans OsIAA11
Compartment: nucleoplasm
Where:
  IAA = indole-3-acetic acid
  Homologues of TIR1 = any of LOC114390646, LOC114370153, LOC114400132, LOC114407330
  TIR1:IAA:cis-trans OsIAA11 = complex of Homologues of TIR1, Homologues of OsIAA11, IAA
Leads to: step 5

Step 5: Ubiquitination and degradation of cis-trans OsIAA11 conformer
Inputs: TIR1:IAA:cis-trans OsIAA11
Compartment: nucleoplasm

Members (12): LOC114370153, LOC114372266, LOC114372462, LOC114376289, LOC114390646, LOC114396550, LOC114400132, LOC114400853, LOC114402636, LOC114403299, LOC114406895, LOC114407330